L-methionine biosynthesis via de novo pathway in Methanosphaera cuniculi

Class: Amino-acid biosynthesis. Proteins placed by automatic annotation (unreviewed entries).

Sub-pathway: L-homoserine from L-aspartate
Step 1 of 3: aspartate kinase (EC 2.7.2.4). Genes: ASJ82_00490 (A0A2A2HDI3)
  L-aspartate + ATP = 4-phospho-L-aspartate + ADP [RHEA:23776]

Sub-pathway: O-acetyl-L-homoserine from L-homoserine
Step 1 of 1: homoserine O-acetyltransferase (EC 2.3.1.31). Genes: metXA (ASJ82_05280, A0A2A2HF14)
  L-homoserine + acetyl-CoA = O-acetyl-L-homoserine + CoA [RHEA:13701]

Not placed at a step:
Other members. Genes: ASJ82_00475 (A0A2A2HDN5), ASJ82_07750 (A0A2A2HE81)
